A KEGG organism pathway
Organism: Pseudochrobactrum sp. XF203 (Prokaryotes > Bacteria > Alphaproteobacteria > Pseudochrobactrum)
Projected from a reference pathway through KEGG orthologs, so not all of it need apply to this organism.

Reaction sequence 1:
1) Pyruvate => (S)-2-Acetolactate. (S)-2-Acetolactate + CO2 <=> 2 Pyruvate (R00226, EC 2.2.1.6). Catalysed by acetolactate synthase I/II/III large subunit: LDL70_09870, LDL70_16570, LDL70_16660, LDL70_17450; acetolactate synthase I/III small subunit: ilvN (LDL70_09865).
2) (S)-2-Acetolactate <=> 3-Hydroxy-3-methyl-2-oxobutanoic acid (R05071, EC 1.1.1.86). Catalysed by ketol-acid reductoisomerase: ilvC (LDL70_09835).
3) 3-Hydroxy-3-methyl-2-oxobutanoic acid <=> (R)-2,3-Dihydroxy-3-methylbutanoate. (R)-2,3-Dihydroxy-3-methylbutanoate + NADP+ <=> 3-Hydroxy-3-methyl-2-oxobutanoic acid + NADPH + H+ (R04440, EC 1.1.1.86). Catalysed by ketol-acid reductoisomerase: ilvC.
* Alternative to steps 2-3: (S)-2-Acetolactate => (R)-2,3-Dihydroxy-3-methylbutanoate. (R)-2,3-Dihydroxy-3-methylbutanoate + NADP+ <=> (S)-2-Acetolactate + NADPH + H+ (R04439, EC 1.1.1.86). Catalysed by ketol-acid reductoisomerase: ilvC.
4) (R)-2,3-Dihydroxy-3-methylbutanoate => 3-Methyl-2-oxobutanoic acid. (R)-2,3-Dihydroxy-3-methylbutanoate <=> 3-Methyl-2-oxobutanoic acid + H2O (R04441, EC 4.2.1.9). Catalysed by dihydroxy-acid dehydratase: ilvD (LDL70_00415).
5) 3-Methyl-2-oxobutanoic acid => L-Valine. L-Valine + 2-Oxoglutarate <=> 3-Methyl-2-oxobutanoic acid + L-Glutamate (R01214, EC 2.6.1.42). Catalysed by branched-chain amino acid aminotransferase: LDL70_09605.
6) New starting compound: 2-Oxobutanoate => (S)-2-Aceto-2-hydroxybutanoate. Pyruvate + 2-Oxobutanoate <=> (S)-2-Aceto-2-hydroxybutanoate + CO2 (R08648, EC 2.2.1.6). Catalysed by acetolactate synthase I/II/III large subunit: LDL70_09870, LDL70_16570, LDL70_16660, LDL70_17450; acetolactate synthase I/III small subunit: ilvN.
7) (S)-2-Aceto-2-hydroxybutanoate <=> (R)-3-Hydroxy-3-methyl-2-oxopentanoate (R05069, EC 1.1.1.86). Catalysed by ketol-acid reductoisomerase: ilvC.
8) (R)-3-Hydroxy-3-methyl-2-oxopentanoate <=> (R)-2,3-Dihydroxy-3-methylpentanoate. (R)-2,3-Dihydroxy-3-methylpentanoate + NADP+ <=> (R)-3-Hydroxy-3-methyl-2-oxopentanoate + NADPH + H+ (R05068, EC 1.1.1.86). Catalysed by ketol-acid reductoisomerase: ilvC.
9) (R)-2,3-Dihydroxy-3-methylpentanoate => (S)-3-Methyl-2-oxopentanoic acid. (R)-2,3-Dihydroxy-3-methylpentanoate <=> (S)-3-Methyl-2-oxopentanoic acid + H2O (R05070, EC 4.2.1.9). Catalysed by dihydroxy-acid dehydratase: ilvD.
10) (S)-3-Methyl-2-oxopentanoic acid => L-Isoleucine. L-Isoleucine + 2-Oxoglutarate <=> (S)-3-Methyl-2-oxopentanoic acid + L-Glutamate (R02199, EC 2.6.1.42). Catalysed by branched-chain amino acid aminotransferase: LDL70_09605.

Reaction sequence 2:
1) 3-Methyl-2-oxobutanoic acid + Acetyl-CoA => alpha-Isopropylmalate. alpha-Isopropylmalate + CoA <=> Acetyl-CoA + 3-Methyl-2-oxobutanoic acid + H2O (R01213, EC 2.3.3.13). Catalysed by 2-isopropylmalate synthase: cimA (LDL70_04560), leuA (LDL70_09315).
2) alpha-Isopropylmalate <=> (2R,3S)-3-Isopropylmalate. alpha-Isopropylmalate <=> 2-Isopropylmaleate + H2O (R03968, EC 4.2.1.33). Catalysed by 3-isopropylmalate/(R)-2-methylmalate dehydratase large subunit: leuC (LDL70_14795); 3-isopropylmalate/(R)-2-methylmalate dehydratase small subunit: leuD (LDL70_14350). Then: (2R,3S)-3-Isopropylmalate <=> 2-Isopropylmaleate + H2O (R04001, EC 4.2.1.33). Catalysed by 3-isopropylmalate/(R)-2-methylmalate dehydratase large subunit: leuC; 3-isopropylmalate/(R)-2-methylmalate dehydratase small subunit: leuD.
3) (2R,3S)-3-Isopropylmalate => 4-Methyl-2-oxopentanoate. (2R,3S)-3-Isopropylmalate + NAD+ <=> (2S)-2-Isopropyl-3-oxosuccinate + NADH + H+ (R04426, EC 1.1.1.85). Catalysed by 3-isopropylmalate dehydrogenase: leuB (LDL70_14455). Then: 4-Methyl-2-oxopentanoate + CO2 <=> (2S)-2-Isopropyl-3-oxosuccinate (R01652). Non-enzymatic.

Reaction sequence 3 (genes listed for only part of it):
1) Pyruvate => (R)-2-Methylmalate. Reaction R07399. No gene is listed for this step.
2) (R)-2-Methylmalate => 2-Methylmaleate. (R)-2-Methylmalate <=> 2-Methylmaleate + H2O (R03896, EC 4.2.1.35). Catalysed by 3-isopropylmalate/(R)-2-methylmalate dehydratase large subunit: leuC; 3-isopropylmalate/(R)-2-methylmalate dehydratase small subunit: leuD.
3) 2-Methylmaleate => D-erythro-3-Methylmalate. 2-Methylmaleate + H2O <=> D-erythro-3-Methylmalate (R03898, EC 4.2.1.35). Catalysed by 3-isopropylmalate/(R)-2-methylmalate dehydratase large subunit: leuC; 3-isopropylmalate/(R)-2-methylmalate dehydratase small subunit: leuD.
4) D-erythro-3-Methylmalate => 2-Oxobutanoate. 2-Oxobutanoate + CO2 + NADH + H+ <=> D-erythro-3-Methylmalate + NAD+ (R00994, EC 1.1.1.85). Catalysed by 3-isopropylmalate dehydrogenase: leuB.

Further reactions:
* L-Threonine => 2-Oxobutanoate. L-Threonine <=> 2-Oxobutanoate + Ammonia (R00996, EC 4.3.1.19). Catalysed by threonine dehydratase: ilvA (LDL70_06790).
* L-Leucine <=> 4-Methyl-2-oxopentanoate. L-Leucine + 2-Oxoglutarate <=> 4-Methyl-2-oxopentanoate + L-Glutamate (R01090, EC 2.6.1.42). Catalysed by branched-chain amino acid aminotransferase: LDL70_09605.

The pathway described above: Valine, leucine and isoleucine biosynthesis - Pseudochrobactrum sp. XF203
KEGG pathway psxf00290
Class: Metabolism > Amino acid metabolism

Modules complete in this genome:
* Valine/isoleucine biosynthesis, pyruvate => valine / 2-oxobutanoate => isoleucine (M00019)
* Isoleucine biosynthesis, threonine => 2-oxobutanoate => isoleucine (M00570)
* Leucine biosynthesis, 2-oxoisovalerate => 2-oxoisocaproate (M00432)
